A KEGG organism pathway
Organism: Dolosigranulum pigrum (Prokaryotes > Bacteria > Bacilli > Dolosigranulum)
Derived from the reference map by orthology, which does not show that the pathway is active here.

Reactions
- UDP-N-acetyl-alpha-D-glucosamine => UDP-N-acetyl-3-(1-carboxyvinyl)-D-glucosamine. Phosphoenolpyruvate + UDP-N-acetyl-alpha-D-glucosamine <=> UDP-N-acetyl-3-(1-carboxyvinyl)-D-glucosamine + Orthophosphate (R00660, EC 2.5.1.7). Catalysed by UDP-N-acetylglucosamine 1-carboxyvinyltransferase: FNV33_02295, murA (FNV33_07640).
- UDP-N-acetyl-3-(1-carboxyvinyl)-D-glucosamine => UDP-N-acetylmuramate. UDP-N-acetylmuramate + NAD+ <=> UDP-N-acetyl-3-(1-carboxyvinyl)-D-glucosamine + NADH + H+ (R03191, EC 1.3.1.98). Catalysed by UDP-N-acetylmuramate dehydrogenase: murB (FNV33_07585).
- UDP-N-acetylmuramate => UDP-N-acetylmuramoyl-L-alanine. ATP + UDP-N-acetylmuramate + L-Alanine <=> ADP + Orthophosphate + UDP-N-acetylmuramoyl-L-alanine (R03193, EC 6.3.2.8). Catalysed by UDP-N-acetylmuramate--alanine ligase: FNV33_05315.
- UDP-N-acetylmuramoyl-L-alanine => UDP-N-acetylmuramoyl-L-alanyl-D-glutamate. ATP + UDP-N-acetylmuramoyl-L-alanine + D-Glutamate <=> ADP + Orthophosphate + UDP-N-acetylmuramoyl-L-alanyl-D-glutamate (R02783, EC 6.3.2.9). Catalysed by UDP-N-acetylmuramoylalanine--D-glutamate ligase: FNV33_06360.
- UDP-N-acetylmuramoyl-L-alanyl-D-glutamate => UDP-N-acetylmuramoyl-L-alanyl-gamma-D-glutamyl-L-lysine. ATP + UDP-N-acetylmuramoyl-L-alanyl-D-glutamate + L-Lysine <=> ADP + Orthophosphate + UDP-N-acetylmuramoyl-L-alanyl-gamma-D-glutamyl-L-lysine (R02786, EC 6.3.2.7). Catalysed by UDP-N-acetylmuramoyl-L-alanyl-D-glutamate-L-lysine ligase: murE (FNV33_08880).
- UDP-N-acetylmuramoyl-L-alanyl-gamma-D-glutamyl-L-lysine + D-Alanyl-D-alanine => UDPMurNAc(oyl-L-Ala-D-gamma-Glu-L-Lys-D-Ala-D-Ala). ATP + UDP-N-acetylmuramoyl-L-alanyl-gamma-D-glutamyl-L-lysine + D-Alanyl-D-alanine <=> ADP + Orthophosphate + UDPMurNAc(oyl-L-Ala-D-gamma-Glu-L-Lys-D-Ala-D-Ala) (R04573, EC 6.3.2.10). Catalysed by UDP-N-acetylmuramoyl-tripeptide--D-alanyl-D-alanine ligase: FNV33_02330.
- UDPMurNAc(oyl-L-Ala-D-gamma-Glu-L-Lys-D-Ala-D-Ala) + di-trans,poly-cis-Undecaprenyl phosphate => MurAc(oyl-L-Ala-D-gamma-Glu-L-Lys-D-Ala-D-Ala)-diphospho-undecaprenol. UDPMurNAc(oyl-L-Ala-D-gamma-Glu-L-Lys-D-Ala-D-Ala) + di-trans,poly-cis-Undecaprenyl phosphate <=> UMP + MurAc(oyl-L-Ala-D-gamma-Glu-L-Lys-D-Ala-D-Ala)-diphospho-undecaprenol (R05629, EC 2.7.8.13). Catalysed by phospho-N-acetylmuramoyl-pentapeptide-transferase: FNV33_06365.
- MurAc(oyl-L-Ala-D-gamma-Glu-L-Lys-D-Ala-D-Ala)-diphospho-undecaprenol => Undecaprenyl-diphospho-N-acetylmuramoyl-(N-acetylglucosamine)-L-alanyl-gamma-D-glutamyl-L-lysyl-D-alanyl-D-alanine. MurAc(oyl-L-Ala-D-gamma-Glu-L-Lys-D-Ala-D-Ala)-diphospho-undecaprenol + UDP-N-acetyl-alpha-D-glucosamine <=> Undecaprenyl-diphospho-N-acetylmuramoyl-(N-acetylglucosamine)-L-alanyl-gamma-D-glutamyl-L-lysyl-D-alanyl-D-alanine + UDP (R05662, EC 2.4.1.227). Catalysed by UDP-N-acetylglucosamine--N-acetylmuramyl-(pentapeptide) pyrophosphoryl-undecaprenol N-acetylglucosamine transferase: murG (FNV33_06355).
- Undecaprenyl-diphospho-N-acetylmuramoyl-(N-acetylglucosamine)-L-alanyl-gamma-D-glutamyl-L-lysyl-D-alanyl-D-alanine => Undecaprenyl-diphospho-N-acetylmuramoyl-(N-acetylglucosamine)-L-alanyl-D-isoglutaminyl-L-lysyl-D-alanyl-D-alanine. ATP + Undecaprenyl-diphospho-N-acetylmuramoyl-(N-acetylglucosamine)-L-alanyl-gamma-D-glutamyl-L-lysyl-D-alanyl-D-alanine + Ammonia <=> ADP + Orthophosphate + Undecaprenyl-diphospho-N-acetylmuramoyl-(N-acetylglucosamine)-L-alanyl-D-isoglutaminyl-L-lysyl-D-alanyl-D-alanine (R05030, EC 6.3.5.13). Catalysed by lipid II isoglutaminyl synthase (glutamine-hydrolysing): FNV33_03245.
- UDP-N-acetylmuramoyl-L-alanyl-gamma-D-glutamyl-meso-2,6-diaminopimelate + D-Alanyl-D-alanine => UDP-N-acetylmuramoyl-L-alanyl-D-glutamyl-6-carboxy-L-lysyl-D-alanyl-D-alanine. ATP + UDP-N-acetylmuramoyl-L-alanyl-gamma-D-glutamyl-meso-2,6-diaminopimelate + D-Alanyl-D-alanine <=> ADP + Orthophosphate + UDP-N-acetylmuramoyl-L-alanyl-D-glutamyl-6-carboxy-L-lysyl-D-alanyl-D-alanine (R04617, EC 6.3.2.10). Catalysed by UDP-N-acetylmuramoyl-tripeptide--D-alanyl-D-alanine ligase: FNV33_02330.
- UDP-N-acetylmuramoyl-L-alanyl-D-glutamyl-6-carboxy-L-lysyl-D-alanyl-D-alanine + di-trans,poly-cis-Undecaprenyl phosphate => Undecaprenyl-diphospho-N-acetylmuramoyl-L-alanyl-D-glutamyl-meso-2,6-diaminopimeloyl-D-alanyl-D-alanine. UDP-N-acetylmuramoyl-L-alanyl-D-glutamyl-6-carboxy-L-lysyl-D-alanyl-D-alanine + di-trans,poly-cis-Undecaprenyl phosphate <=> UMP + Undecaprenyl-diphospho-N-acetylmuramoyl-L-alanyl-D-glutamyl-meso-2,6-diaminopimeloyl-D-alanyl-D-alanine (R05630, EC 2.7.8.13). Catalysed by phospho-N-acetylmuramoyl-pentapeptide-transferase: FNV33_06365.
- Undecaprenyl-diphospho-N-acetylmuramoyl-L-alanyl-D-glutamyl-meso-2,6-diaminopimeloyl-D-alanyl-D-alanine => Undecaprenyl-diphospho-N-acetylmuramoyl-(N-acetylglucosamine)-L-alanyl-D-glutamyl-meso-2,6-diaminopimeloyl-D-alanyl-D-alanine. Undecaprenyl-diphospho-N-acetylmuramoyl-L-alanyl-D-glutamyl-meso-2,6-diaminopimeloyl-D-alanyl-D-alanine + UDP-N-acetyl-alpha-D-glucosamine <=> Undecaprenyl-diphospho-N-acetylmuramoyl-(N-acetylglucosamine)-L-alanyl-D-glutamyl-meso-2,6-diaminopimeloyl-D-alanyl-D-alanine + UDP (R05032, EC 2.4.1.227). Catalysed by UDP-N-acetylglucosamine--N-acetylmuramyl-(pentapeptide) pyrophosphoryl-undecaprenol N-acetylglucosamine transferase: murG.
- UDP-N-acetyl-3-(1-carboxyvinyl)-D-glucosamine => UDP-N-acetylmuramate. UDP-N-acetylmuramate + NADP+ <=> UDP-N-acetyl-3-(1-carboxyvinyl)-D-glucosamine + NADPH + H+ (R03192, EC 1.3.1.98). Catalysed by UDP-N-acetylmuramate dehydrogenase: murB.
- D-Alanine <=> D-Alanyl-D-alanine. ATP + 2 D-Alanine <=> ADP + Orthophosphate + D-Alanyl-D-alanine (R01150, EC 6.3.2.4). Catalysed by D-alanine-D-alanine ligase: FNV33_02325.
- di-trans,poly-cis-Undecaprenol => di-trans,poly-cis-Undecaprenyl phosphate. ATP + di-trans,poly-cis-Undecaprenol <=> ADP + di-trans,poly-cis-Undecaprenyl phosphate (R05626, EC 2.7.1.66). Catalysed by undecaprenol kinase: FNV33_04860.
- trans,trans-Farnesyl diphosphate => di-trans,poly-cis-Undecaprenyl diphosphate. trans,trans-Farnesyl diphosphate + 8 Isopentenyl diphosphate <=> di-trans,poly-cis-Undecaprenyl diphosphate + 8 Diphosphate (R06447, EC 2.5.1.31). Catalysed by undecaprenyl diphosphate synthase: FNV33_04610.
- di-trans,poly-cis-Undecaprenyl diphosphate => di-trans,poly-cis-Undecaprenyl phosphate. di-trans,poly-cis-Undecaprenyl diphosphate + H2O <=> di-trans,poly-cis-Undecaprenyl phosphate + Orthophosphate (R05627, EC 3.6.1.27). Catalysed by undecaprenyl-diphosphatase: FNV33_03155.

Other genes on the map
- FNV33_05835: penicillin-binding protein 1A [K05366; EC 2.4.99.28, 3.4.16.4]
- FNV33_05395: PBP1A family penicillin-binding protein [K12555; EC 2.4.99.28, 3.4.16.4]
- FNV33_08765: FtsW/RodA/SpoVE family cell cycle protein [K03588; EC 2.4.99.28]
- FNV33_08770: rod shape-determining protein RodA [K05837; EC 2.4.99.28]
- FNV33_06370: penicillin-binding protein [K08724]
- FNV33_04805: penicillin-binding protein 2 [K21465]
- FNV33_01960: D-alanyl-D-alanine carboxypeptidase [K07258; EC 3.4.16.4]
- FNV33_07340: M15 family metallopeptidase [K07260; EC 3.4.17.14]
- FNV33_04020: penicillin-binding protein [K03693]

This pathway is Peptidoglycan biosynthesis - Dolosigranulum pigrum.
KEGG pathway dpm00550
Class: Metabolism > Glycan biosynthesis and metabolism
